EMBL GEMs Desulfovibrio gracilis DSM 16080: Nucleotide Metabolism
Organism: Desulfovibrio gracilis DSM 16080
5 reactions and 5 genes.
The model file names no subsystems; reactions are grouped by the subsystem or pathway that their identifiers have in BiGG, VMH, KEGG or MetaCyc, so a group may be only a fragment of its pathway.

1. Adenylate kinase (Inorganic triphosphate) (ADK2), EC 2.7.4.3
   AMP + Inorganic triphosphate <-> ADP + Diphosphate  (cytosol)
   Genes: WP_078716739.1

2. CMP deaminase (CMPDAi), EC 3.5.4.12
   CMP + H+ + H2O -> Ammonium + UMP  (cytosol)
   Genes: WP_078715960.1

3. CTP synthase  NH3 (CTPS1), EC 6.3.4.2
   ATP + Ammonium + UTP -> ADP + CTP + 2 H+ + Phosphate  (cytosol)
   Genes: WP_078716681.1

4. Nicotinamide adenine dinucleotide phosphate cyclase (NADPC)
   NADP+ -> NMN + 3',5'-cyclic adenosine monophosphate-2'-phosphate  (cytosol)
   Genes: WP_078716513.1 or WP_078718083.1

5. 3',5'-cyclic adenylate-2'-phosphate 2'-phosphatase (CAMPP)
   H2O + 3',5'-cyclic adenosine monophosphate-2'-phosphate -> CAMP + H+ + Phosphate  (cytosol)

Genes: WP_078716739.1, WP_078715960.1, WP_078716681.1, WP_078716513.1, WP_078718083.1